Organism: Tieghemostelium lacteum. Proteins placed by automatic annotation (unreviewed entries).

Sub-pathway: L-methionine from S-methyl-5-thio-alpha-D-ribose 1-phosphate
Step 1 of 6: S-methyl-5-thioribose-1-phosphate isomerase (EC 5.3.1.23). Genes: DLAC_05949 (A0A151ZH91)
  5-(methylsulfanyl)-alpha-D-ribose 1-phosphate = 5-(methylsulfanyl)-D-ribulose 1-phosphate [RHEA:19989]
Step 2 of 6: methylthioribulose 1-phosphate dehydratase (EC 4.2.1.109). Genes: DLAC_04038 (A0A151ZS42)
  5-(methylsulfanyl)-D-ribulose 1-phosphate = 5-methylsulfanyl-2,3-dioxopentyl phosphate + H2O [RHEA:15549]
Step 3 of 6: acireductone synthase (EC 3.1.3.77). Genes: DLAC_01261 (A0A152A8H6)
  5-methylsulfanyl-2,3-dioxopentyl phosphate + H2O = 1,2-dihydroxy-5-(methylsulfanyl)pent-1-en-3-one + phosphate [RHEA:21700]
Step 5 of 6: acireductone dioxygenase (Fe(2+)-requiring) (EC 1.13.11.54); acireductone dioxygenase (Ni(2+)-requiring) (EC 1.13.11.53). Genes: ADI1 (DLAC_06579, A0A151ZF81)
  1,2-dihydroxy-5-(methylsulfanyl)pent-1-en-3-one + O2 = 4-methylsulfanyl-2-oxobutanoate + formate + 2 H(+) [RHEA:24504]
  1,2-dihydroxy-5-(methylsulfanyl)pent-1-en-3-one + O2 = 3-(methylsulfanyl)propanoate + CO + formate + 2 H(+) [RHEA:14161]

Not placed at a step:
Other members. Genes: DLAC_02287 (A0A152A4L2)

Pathway: L-methionine biosynthesis via salvage pathway (amino-acid biosynthesis) in Tieghemostelium lacteum.
